Organism: Pseudomonas protegens CHA0. Proteins placed by automatic annotation (unreviewed entries).

Sub-pathway: L-threonine from L-aspartate
Step 1 of 5: aspartate kinase (EC 2.7.2.4). Genes: lysC (PFLCHA0_c45770, A0A2C9ES38)
  L-aspartate + ATP = 4-phospho-L-aspartate + ADP [RHEA:23776]
Step 2 of 5: aspartate-semialdehyde dehydrogenase (EC 1.2.1.11). Genes: asd (PFLCHA0_c21140, A0A2C9EJQ0)
  L-aspartate 4-semialdehyde + phosphate + NADP(+) = 4-phospho-L-aspartate + NADPH + H(+) [RHEA:24284]
Step 3 of 5: homoserine dehydrogenase (EC 1.1.1.3). Genes: hom1 (PFLCHA0_c11230, A0A2C9EH08)
  L-homoserine + NAD(+) = L-aspartate 4-semialdehyde + NADH + H(+) [RHEA:15757]
Step 4 of 5: homoserine kinase (EC 2.7.1.39). Genes: thrB (PFLCHA0_c00800, A0A2C9EE04)
  L-homoserine + ATP = O-phospho-L-homoserine + ADP + H(+) [RHEA:13985]
Step 5 of 5: threonine synthase (EC 4.2.3.1). Genes: thrC1 (PFLCHA0_c11240, A0A2C9EGY9)
  O-phospho-L-homoserine + H2O = L-threonine + phosphate [RHEA:10840]

Not placed at a step:
Other members. Genes: hom2 (PFLCHA0_c38630, A0A2C9EPT6)

Pathway: L-threonine biosynthesis (amino-acid biosynthesis) in Pseudomonas protegens CHA0.
